Base excision repair - Photorhabdus thracensis
KEGG pathway ptt03410
Organism: Photorhabdus thracensis (Prokaryotes > Bacteria > Enterobacteria > Photorhabdus)
Derived from the reference map by orthology, which does not show that the pathway is active here.
Class: Genetic Information Processing > Replication and repair

Genes
  VY86_19330: endonuclease III [K10773; EC 3.2.2.-, 4.2.99.18]
  VY86_01920: uracil-DNA glycosylase [K03648; EC 3.2.2.27]
  VY86_12265: adenine glycosylase [K03575; EC 3.2.2.31]
  VY86_07810: formamidopyrimidine-DNA glycosylase [K10563; EC 3.2.2.23, 4.2.99.18]
  VY86_09420: DNA-3-methyladenine glycosidase [K01246; EC 3.2.2.20]
  VY86_18790: exodeoxyribonuclease III [K01142; EC 3.1.11.2]
  VY86_16990: endonuclease IV [K01151; EC 3.1.21.2]
  VY86_06150: DNA polymerase I [K02335; EC 2.7.7.7]
  VY86_14185: ssDNA exonuclease RecJ [K07462; EC 3.1.-.-]
  ligA (VY86_00630): NAD-dependent DNA ligase LigA [K01972; EC 6.5.1.2]
  VY86_09395: DNA ligase [K01972; EC 6.5.1.2]
